EMBL GEMs Desulfovibrio cuneatus DSM 11391: genome-scale metabolic model of Desulfovibrio cuneatus DSM 11391
Built automatically with CarveMe from the RefSeq genome (Machado et al. 2018, PMID 30192979).

The model has 1463 reactions, 1076 metabolites and 575 genes. Metabolites by compartment: cytosol 755, periplasm 174, extracellular space 147.
The model file names no subsystems; reactions are grouped by the subsystem or pathway that their identifiers have in BiGG, VMH, KEGG or MetaCyc, so a group may be only a fragment of its pathway.

Subsystems (reactions, genes):
- Exchange and demand reactions: 151, 0
- Transport, Inner Membrane: 129, 50
- Cell Envelope Biosynthesis: 128, 42
- Glycerophospholipid metabolism: 117, 15
- Cofactor and Prosthetic Group Biosynthesis: 114, 73
- Nucleotide Salvage Pathway: 85, 40
- Transport, Outer Membrane Porin: 68, 2
- Transport: 60, 55
- Lipopolysaccharide Biosynthesis / Recycling: 54, 30
- Alternate Carbon Metabolism: 53, 51
- Transport, extracellular: 38, 20
- Arginine and proline metabolism: 32, 23
- Membrane Lipid Metabolism: 29, 10
- Tyrosine, Tryptophan, and Phenylalanine Metabolism: 24, 22
- Purine and Pyrimidine Biosynthesis: 23, 24
- Transport, Outer Membrane: 20, 4
- Inorganic Ion Transport and Metabolism: 20, 16
- Glycolysis / Gluconeogenesis: 18, 20
- Valine, leucine, and isoleucine metabolism: 14, 16
- Methionine Metabolism: 14, 6
- Reactions with no subsystem: 14, 10
- Amino Acid Metabolism: 12, 8
- Murein Biosynthesis: 12, 7
- Threonine and Lysine Metabolism: 11, 10
- Pentose phosphate pathway: 11, 6
- Murein Recycling: 10, 13
- Cysteine Metabolism: 9, 11
- Folate Metabolism: 9, 6
- Histidine metabolism: 9, 12
- Pyruvate metabolism: 8, 12
- Glycine and Serine Metabolism: 8, 6
- Energy Metabolism: 8, 14
- 4 hydroxyphenylacetate catabolism: 7, 2
- Citric Acid Cycle: 7, 9
- Nitrogen metabolism: 7, 6
- Aromatic Compound degradation: 7, 1
- Fatty Acid Metabolism: 7, 0
- Alanine and Aspartate Metabolism: 6, 9
- NAD Metabolism: 6, 3
- Amino acids and related molecules: 5, 5
- Sulfur metabolism: 5, 1
- Vitamins and Cofactor Biosynthesis: 5, 3
- Nucleotides: 4, 2
- Oxidative Phosphorylation: 4, 4
- Anaplerotic Reactions: 4, 5
- Riboflavin metabolism: 3, 2
- Nucleotide Metabolism: 3, 3
- Purine metabolism: 3, 0
- Pyrimidine metabolism: 3, 3
- Fatty acid activation: 3, 1
- Glyoxylate and dicarboxylate metabolism: 3, 3
- Glycine, serine, alanine, and threonine metabolism: 3, 2
- Purine synthesis: 2, 1
- Glycerolipid metabolism: 2, 2
- Tryptophan metabolism: 2, 2
- Carbohydrates and related molecules: 2, 0
- Cellulose Metabolism: 2, 1
- Folate biosynthesis: 2, 0
- TCA cycle: 2, 5
- Putative Transporters: 2, 1
- Central Metabolism: 2, 1
- Glutamate metabolism: 2, 2
- Glyoxylate Metabolism: 2, 2
- Methylglyoxal Metabolism: 2, 1
- Biomass and maintenance functions: 2, 2
- Pentose and glucuronate interconversions: 2, 0
- Urea cycle and metabolism of amino groups: 1, 1
- Propanoate metabolism: 1, 1
- Thiamine metabolism: 1, 1
- IMP Biosynthesis: 1, 1
- Ubiquinone Biosynthesis: 1, 1
- Glycine, serine and threonine metabolism: 1, 1
- Other function: 1, 0
- Alternate Carbon and Nitrogen source, Amines and Polyamines Metabolism: 1, 1
- Secondary transporters: 1, 0
- Fatty Acid Degradation: 1, 1
- Fructose and mannose metabolism: 1, 1
- Wood Ljungadhl Pathway: 1, 1
- Calvin cycle/Pentose phosphate pathway: 1, 0
- Butanoate metabolism: 1, 2
- Respiratory chain: 1, 0
- Starch and sucrose metabolism: 1, 1
- Inositol phosphate metabolism: 1, 0
- Nitrite metabolism: 1, 1
- Valine, leucine and isoleucine degradation: 1, 0
- Alanine, aspartate and glutamate metabolism: 1, 1
- Oxidoreduction of electron transfer metabolites: 1, 0
- SUCC transport: 1, 1
- FUM transport: 1, 1
- Lipopolysaccharide biosynthesis: 1, 1
- Cofactor and Prosthetic Group Metabolism: 1, 2
- ATP-driven transport: 1, 10
- Nucleotide interconversion: 1, 0
- UREA CYCLE: 1, 0

Biomass reaction Biomass reaction: 0.000215957 10-Formyltetrahydrofolate + 0.497466 L-Alanine + 0.000215957 S-Adenosyl-L-methionine + 0.286451 L-Arginine + 0.233442 L-Asparagine + 0.233442 L-Aspartate + 52.4155 ATP + 0.00504062 Calcium + 0.00504062 Chloride + 0.000557809 Coenzyme A + 9.68419e-05 Co2+ + 0.129292 CTP + 0.000686609 Cu2+ + 0.0886878 L-Cysteine + 0.0253397 DATP + 0.0261638 DCTP + 0.0261638 DGTP + 0.0253397 DTTP + 0.000215957 Flavin adenine dinucleotide oxidized + 0.00650293 Fe2+ + 0.00756142 Fe3+ + 0.254849 L-Glutamine + 0.254849 L-Glutamate + 0.59329 Glycine + 0.208303 GTP + 47.0666 H2O + 0.0917461 L-Histidine + 0.281354 L-Isoleucine + 0.189029 Potassium + 0.436303 L-Leucine + 0.332324 L-Lysine + 0.148832 L-Methionine + 0.00840103 Magnesium + 0.000215957 5,10-Methylenetetrahydrofolate + 0.000669178 Mn2+ + 9.68419e-05 Menaquinol 8 + 0.00177318 Nicotinamide adenine dinucleotide + 0.000432883 Nicotinamide adenine dinucleotide phosphate + 0.179414 L-Phenylalanine + 0.214074 L-Proline + 0.000215957 Pyridoxal 5'-phosphate + 0.000215957 Riboflavin + 0.208977 L-Serine + 0.004201 Sulfate + 0.000215957 5,6,7,8-Tetrahydrofolate + 0.000215957 Thiamine diphosphate + 0.245675 L-Threonine + 0.0550478 L-Tryptophan + 0.133541 L-Tyrosine + 0.0968419 Undecaprenyl-diphospho-N-acetylmuramoyl-(N-acetylglucosamine)-L-ala-D-glu-meso-2,6-diaminopimeloyl-D-ala-D-ala + 0.139553 UTP + 0.409798 L-Valine + 0.000330231 Zinc => 52.2462 ADP + 52.2462 H+ + 52.242 Phosphate + 0.749462 Diphosphate